One subsystem of KBase model GCF_000340825.1, a genome-scale metabolic model of Candidatus Kinetoplastidibacterium crithidiae TCC036E: 9 reactions and 6 genes.
The model file names no subsystems; reactions are grouped by the subsystem or pathway that their identifiers have in BiGG, VMH, KEGG or MetaCyc, so a group may be only a fragment of its pathway.

reaction | equation | compartment | EC | gene rule | PMID
acetyl-CoA:3-methyl-2-oxobutanoate C-acetyltransferase (thioester-hydrolysing, carboxymethyl-forming) | H2O + Acetyl-CoA + 3-Methyl-2-oxobutanoate => CoA + H+ + 2-Isopropylmalate | cytosol | 2.3.3.13, 4.1.3.12 | CDEE_RS00045 | -
2-Isopropylmalate hydro-lyase | 2-Isopropylmalate <=> H2O + 2-Isopropylmaleate | cytosol | 4.2.1.33 | CDEE_RS01170 or CDEE_RS01165 or (CDEE_RS01165 and CDEE_RS01170) | -
3-Isopropylmalate hydro-lyase | 3-Isopropylmalate <=> H2O + 2-Isopropylmaleate | cytosol | 4.2.1.33 | CDEE_RS01170 or CDEE_RS01165 or (CDEE_RS01165 and CDEE_RS01170) | -
(S)-2-Aceto-2-hydroxybutanoate:NADP+ oxidoreductase (isomerizing) | 2-Aceto-2-hydroxybutanoate <=> (R)-3-Hydroxy-3-methyl-2-oxopentanoate | cytosol | 1.1.1.86, 5.4.99.3 | CDEE_RS02655 | -
(R)-2,3-Dihydroxy-3-methylpentanoate:NADP+ oxidoreductase (isomerizing) | NADP + 2,3-Dihydroxy-3-methylvalerate <=> NADPH + H+ + (R)-3-Hydroxy-3-methyl-2-oxopentanoate | cytosol | 1.1.1.86 | CDEE_RS02655 | -
3-Isopropylmalate:NAD+ oxidoreductase | NAD + 3-Isopropylmalate <=> NADH + H+ + 2-isopropyl-3-oxosuccinate | cytosol | 1.1.1.85 | CDEE_RS01175 | -
(R)-2,3-Dihydroxy-3-methylpentanoate hydro-lyase | 2,3-Dihydroxy-3-methylvalerate => H2O + 3MOP | cytosol | 4.2.1.9 | CDEE_RS00395 | -
L-Isoleucine:NAD+ oxidoreductase(deaminating) | NADH + NH3 + H+ + 3MOP => H2O + NAD + L-Isoleucine | cytosol | 1.4.1.9 | - | -
(R)-2,3-Dihydroxy-3-methylbutanoate:NADP+ oxidoreductase (isomerizing) | NADP + 2,3-Dihydroxy-isovalerate <=> NADPH + H+ + 2-Oxo-3-hydroxyisovalerate | cytosol | 1.1.1.86 | CDEE_RS02655 | -

Genes: CDEE_RS00045, CDEE_RS02655, CDEE_RS01170, CDEE_RS01165, CDEE_RS01175, CDEE_RS00395

Subsystem: Valine, leucine and isoleucine biosynthesis